A KEGG organism pathway
Organism: Geobacter sulfurreducens PCA (Prokaryotes > Bacteria > Thermodesulfobacteriota > Geobacter)
Genes are placed on KEGG's reference pathway by orthology. The organism may not use every step.

Reaction sequence 1:
Step 1: IMP => Xanthosine 5'-phosphate. IMP + NAD+ + H2O <=> Xanthosine 5'-phosphate + NADH + H+ (R01130, EC 1.1.1.205). Catalysed by IMP dehydrogenase: guaB (GSU2195).
Step 2: Xanthosine 5'-phosphate => GMP. ATP + Xanthosine 5'-phosphate + Ammonia <=> AMP + Diphosphate + GMP (R01230, EC 6.3.5.2). Catalysed by GMP synthase (glutamine-hydrolysing): guaA (GSU2194). Alternatively: ATP + Xanthosine 5'-phosphate + L-Glutamine + H2O <=> AMP + Diphosphate + GMP + L-Glutamate (R01231, EC 6.3.5.2). Catalysed by GMP synthase (glutamine-hydrolysing): guaA.
Step 3: GMP <=> GDP. ATP + GMP <=> ADP + GDP (R00332, EC 2.7.4.8). Catalysed by guanylate kinase: gmk (GSU2238).
Step 4: GDP <=> GTP. ATP + GDP <=> ADP + GTP (R00330, EC 2.7.4.6). Catalysed by nucleoside-diphosphate kinase: ndk (GSU1110).

Reaction sequence 2:
Step 1: IMP => N6-(1,2-Dicarboxyethyl)-AMP. GTP + IMP + L-Aspartate <=> GDP + Orthophosphate + N6-(1,2-Dicarboxyethyl)-AMP (R01135, EC 6.3.4.4). Catalysed by adenylosuccinate synthase: purA (GSU3308).
Step 2: N6-(1,2-Dicarboxyethyl)-AMP => AMP. N6-(1,2-Dicarboxyethyl)-AMP <=> Fumarate + AMP (R01083, EC 4.3.2.2). Catalysed by adenylosuccinate lyase: purB (GSU1632).
Step 3: AMP <=> ADP. ATP + AMP <=> 2 ADP (R00127, EC 2.7.4.3). Catalysed by adenylate kinase: adk (GSU2836).
Step 4: ADP <=> ATP. ATP + NDP <=> ADP + Nucleoside triphosphate (R00331, EC 2.7.4.6). Catalysed by nucleoside-diphosphate kinase: ndk.

Reaction sequence 3 (genes listed for only part of it):
Step 1: 5-Phospho-alpha-D-ribose 1-diphosphate + L-Glutamine => 5-Phosphoribosylamine. 5-Phosphoribosylamine + Diphosphate + L-Glutamate <=> L-Glutamine + 5-Phospho-alpha-D-ribose 1-diphosphate + H2O (R01072, EC 2.4.2.14). Catalysed by amidophosphoribosyltransferase: purF (GSU1636).
Step 2: 5-Phosphoribosylamine => 5'-Phosphoribosylglycinamide. ATP + 5-Phosphoribosylamine + Glycine <=> ADP + Orthophosphate + 5'-Phosphoribosylglycinamide (R04144, EC 6.3.4.13). Catalysed by phosphoribosylamine---glycine ligase: purD (GSU0610).
Step 3: 5'-Phosphoribosylglycinamide => 5'-Phosphoribosyl-N-formylglycinamide. 10-Formyltetrahydrofolate + 5'-Phosphoribosylglycinamide <=> Tetrahydrofolate + 5'-Phosphoribosyl-N-formylglycinamide (R04325, EC 2.1.2.2). Catalysed by phosphoribosylglycinamide formyltransferase 1: purN (GSU1759).
Step 4: 5'-Phosphoribosyl-N-formylglycinamide => 2-(Formamido)-N1-(5'-phosphoribosyl)acetamidine. ATP + 5'-Phosphoribosyl-N-formylglycinamide + L-Glutamine + H2O <=> ADP + Orthophosphate + 2-(Formamido)-N1-(5'-phosphoribosyl)acetamidine + L-Glutamate (R04463, EC 6.3.5.3). Catalysed by phosphoribosylformylglycinamidine synthase subunit PurQ / glutaminase: purQ (GSU1635); phosphoribosylformylglycinamidine synthase subunit PurSL: purSL (GSU1634).
Step 5: 2-(Formamido)-N1-(5'-phosphoribosyl)acetamidine => Aminoimidazole ribotide. ATP + 2-(Formamido)-N1-(5'-phosphoribosyl)acetamidine <=> ADP + Orthophosphate + Aminoimidazole ribotide (R04208, EC 6.3.3.1). Catalysed by phosphoribosylformylglycinamidine cyclo-ligase: purM (GSU1758).
Step 6: Aminoimidazole ribotide => 5-Carboxyamino-1-(5-phospho-D-ribosyl)imidazole. Reaction R07404. No gene is listed for this step.
Step 7: 5-Carboxyamino-1-(5-phospho-D-ribosyl)imidazole <=> 1-(5-Phospho-D-ribosyl)-5-amino-4-imidazolecarboxylate (R07405, EC 5.4.99.18). Catalysed by 5-(carboxyamino)imidazole ribonucleotide mutase: purE-1 (GSU0611), purE-2 (GSU2306).
Step 8: 1-(5-Phospho-D-ribosyl)-5-amino-4-imidazolecarboxylate <=> 1-(5'-Phosphoribosyl)-5-amino-4-(N-succinocarboxamide)-imidazole. ATP + 1-(5-Phospho-D-ribosyl)-5-amino-4-imidazolecarboxylate + L-Aspartate <=> ADP + Orthophosphate + 1-(5'-Phosphoribosyl)-5-amino-4-(N-succinocarboxamide)-imidazole (R04591, EC 6.3.2.6). Catalysed by phosphoribosylaminoimidazole-succinocarboxamide synthase: purC (GSU2091).
Step 9: 1-(5'-Phosphoribosyl)-5-amino-4-(N-succinocarboxamide)-imidazole <=> 1-(5'-Phosphoribosyl)-5-amino-4-imidazolecarboxamide. 1-(5'-Phosphoribosyl)-5-amino-4-(N-succinocarboxamide)-imidazole <=> Fumarate + 1-(5'-Phosphoribosyl)-5-amino-4-imidazolecarboxamide (R04559, EC 4.3.2.2). Catalysed by adenylosuccinate lyase: purB.
Step 10: 1-(5'-Phosphoribosyl)-5-amino-4-imidazolecarboxamide => 1-(5'-Phosphoribosyl)-5-formamido-4-imidazolecarboxamide. 10-Formyltetrahydrofolate + 1-(5'-Phosphoribosyl)-5-amino-4-imidazolecarboxamide <=> Tetrahydrofolate + 1-(5'-Phosphoribosyl)-5-formamido-4-imidazolecarboxamide (R04560, EC 2.1.2.3). Catalysed by phosphoribosylaminoimidazolecarboxamide formyltransferase / IMP cyclohydrolase: purH (GSU0609).
Step 11: 1-(5'-Phosphoribosyl)-5-formamido-4-imidazolecarboxamide <=> IMP. IMP + H2O <=> 1-(5'-Phosphoribosyl)-5-formamido-4-imidazolecarboxamide (R01127, EC 3.5.4.10). Catalysed by phosphoribosylaminoimidazolecarboxamide formyltransferase / IMP cyclohydrolase: purH.

Reaction sequence 4:
Step 1: ADP => dADP. dADP + Thioredoxin disulfide + H2O <=> Thioredoxin + ADP (R02017, EC 1.17.4.1). Catalysed by ribonucleoside-diphosphate reductase alpha chain: nrdJ (GSU1871).
Step 2: dADP <=> dATP. ATP + dADP <=> ADP + dATP (R01137, EC 2.7.4.6). Catalysed by nucleoside-diphosphate kinase: ndk.
Step 3: New starting compound: GDP => dGDP. dGDP + Thioredoxin disulfide + H2O <=> GDP + Thioredoxin (R02019, EC 1.17.4.1). Catalysed by ribonucleoside-diphosphate reductase alpha chain: nrdJ.
Step 4: dGDP <=> dGTP. ATP + dGDP <=> ADP + dGTP (R01857, EC 2.7.4.6). Catalysed by nucleoside-diphosphate kinase: ndk.
Step 5: New starting compound: CDP => dCDP. dCDP + Thioredoxin disulfide + H2O <=> Thioredoxin + CDP (R02024, EC 1.17.4.1). Catalysed by ribonucleoside-diphosphate reductase alpha chain: nrdJ.
Step 6: dCDP => dCTP. ATP + dCDP <=> ADP + dCTP (R02326, EC 2.7.4.6). Catalysed by nucleoside-diphosphate kinase: ndk.
Step 7: New starting compound: UDP => dUDP. dUDP + Thioredoxin disulfide + H2O <=> Thioredoxin + UDP (R02018, EC 1.17.4.1). Catalysed by ribonucleoside-diphosphate reductase alpha chain: nrdJ.
Step 8: dUDP => dUTP. ATP + dUDP <=> ADP + dUTP (R02331, EC 2.7.4.6). Catalysed by nucleoside-diphosphate kinase: ndk.

Reaction sequence 5 (genes listed for only part of it):
Step 1: AMP => IMP. Reaction R00181. No gene is listed for this step.
Step 2: IMP => Inosine. IMP + H2O <=> Inosine + Orthophosphate (R01126, EC 3.1.3.5, 3.1.3.-). Catalysed by 5'/3'-nucleotidase: surE (GSU1523); GMP/IMP 5'-nucleotidase: GSU1694.
Step 3: From the substrate of step 1: AMP => Adenosine. AMP + H2O <=> Adenosine + Orthophosphate (R00183, EC 3.1.3.5). Catalysed by 5'/3'-nucleotidase: surE.
Step 4: Adenosine => Inosine. Adenosine + H2O <=> Inosine + Ammonia (R01560, EC 3.5.4.4). Catalysed by purine-nucleoside/S-methyl-5'-thioadenosine phosphorylase / adenosine deaminase: GSU0083.
Step 5: Inosine <=> Hypoxanthine. Inosine + Orthophosphate <=> Hypoxanthine + alpha-D-Ribose 1-phosphate (R01863, EC 2.4.2.1). Catalysed by purine-nucleoside/S-methyl-5'-thioadenosine phosphorylase / adenosine deaminase: GSU0083; purine/pyrimidine-nucleoside phosphorylase: GSU1328.
Step 6: Hypoxanthine => Xanthine. Reaction R01768 or R01769. No gene is listed for this step.
Step 7: Xanthine => Urate. Reaction R02103 or R02107. No gene is listed for this step.

Reaction sequence 6 (genes listed for only part of it):
Step 1: GMP => Guanosine. GMP + H2O <=> Guanosine + Orthophosphate (R01227, EC 3.1.3.5, 3.1.3.-). Catalysed by 5'/3'-nucleotidase: surE; GMP/IMP 5'-nucleotidase: GSU1694.
Step 2: Guanosine <=> Guanine. Guanosine + Orthophosphate <=> Guanine + alpha-D-Ribose 1-phosphate (R02147, EC 2.4.2.1). Catalysed by purine-nucleoside/S-methyl-5'-thioadenosine phosphorylase / adenosine deaminase: GSU0083; purine/pyrimidine-nucleoside phosphorylase: GSU1328.
Step 3: Guanine => Xanthine. Reaction R01676. No gene is listed for this step.
Step 4: Xanthine => Urate. Reaction R02103 or R02107. No gene is listed for this step.

Further reactions:
- D-Ribose 5-phosphate => 5-Phospho-alpha-D-ribose 1-diphosphate. ATP + D-Ribose 5-phosphate <=> AMP + 5-Phospho-alpha-D-ribose 1-diphosphate (R01049, EC 2.7.6.1). Catalysed by ribose-phosphate pyrophosphokinase: prsA (GSU0661).
- 1-(5'-Phosphoribosyl)-5-amino-4-imidazolecarboxamide <=> 5-Amino-4-imidazolecarboxyamide. 1-(5'-Phosphoribosyl)-5-amino-4-imidazolecarboxamide + Diphosphate <=> 5-Amino-4-imidazolecarboxyamide + 5-Phospho-alpha-D-ribose 1-diphosphate (R04378, EC 2.4.2.7). Catalysed by adenine phosphoribosyltransferase: apt (GSU1526).
- Hypoxanthine => IMP. IMP + Diphosphate <=> Hypoxanthine + 5-Phospho-alpha-D-ribose 1-diphosphate (R01132, EC 2.4.2.8). Catalysed by hypoxanthine phosphoribosyltransferase: GSU1017.
- dAMP <=> dADP. ATP + dAMP <=> ADP + dADP (R01547, EC 2.7.4.3). Catalysed by adenylate kinase: adk.
- dAMP <=> Deoxyadenosine. dAMP + H2O <=> Deoxyadenosine + Orthophosphate (R02088, EC 3.1.3.5). Catalysed by 5'/3'-nucleotidase: surE.
- AMP <=> Adenine. AMP + Diphosphate <=> Adenine + 5-Phospho-alpha-D-ribose 1-diphosphate (R00190, EC 2.4.2.7). Catalysed by adenine phosphoribosyltransferase: apt.
- Adenosine <=> Adenine. Adenosine + Orthophosphate <=> Adenine + alpha-D-Ribose 1-phosphate (R01561, EC 2.4.2.1). Catalysed by purine-nucleoside/S-methyl-5'-thioadenosine phosphorylase / adenosine deaminase: GSU0083; purine/pyrimidine-nucleoside phosphorylase: GSU1328.
- Xanthine => Xanthosine 5'-phosphate. Xanthosine 5'-phosphate + Diphosphate <=> Xanthine + 5-Phospho-alpha-D-ribose 1-diphosphate (R02142, EC 2.4.2.8). Catalysed by hypoxanthine phosphoribosyltransferase: GSU1017.
- Xanthosine 5'-phosphate => Xanthosine. Xanthosine 5'-phosphate + H2O <=> Xanthosine + Orthophosphate (R02719, EC 3.1.3.5). Catalysed by 5'/3'-nucleotidase: surE.
- Xanthosine <=> Xanthine. Xanthosine + Orthophosphate <=> Xanthine + alpha-D-Ribose 1-phosphate (R02297, EC 2.4.2.1). Catalysed by purine/pyrimidine-nucleoside phosphorylase: GSU1328.
- Carbamoyl phosphate => HCO3- + Ammonia. ATP + Ammonia + HCO3- <=> ADP + Carbamoyl phosphate + H2O (R00150, EC 2.7.2.2). Catalysed by carbamate kinase: cpkA (GSU2487).
- ADP => P1,P4-Bis(5'-adenosyl)tetraphosphate. ADP + ATP <=> Orthophosphate + P1,P4-Bis(5'-adenosyl)tetraphosphate (R00126, EC 2.7.7.53). Catalysed by ATP adenylyltransferase: GSU1701.
- ATP => AMP. ATP + H2O <=> AMP + Diphosphate (R00087, EC 3.6.1.9). Catalysed by nucleoside triphosphate diphosphatase: mazG (GSU1174).
- Guanine => GMP. GMP + Diphosphate <=> Guanine + 5-Phospho-alpha-D-ribose 1-diphosphate (R01229, EC 2.4.2.8). Catalysed by hypoxanthine phosphoribosyltransferase: GSU1017.
- dGTP => dGMP. dGTP + H2O <=> dGMP + Diphosphate (R01855, EC 3.6.1.-). Catalysed by XTP/dITP diphosphohydrolase: rdgB (GSU1794).
- dGMP <=> Deoxyguanosine. dGMP + H2O <=> Deoxyguanosine + Orthophosphate (R01968, EC 3.1.3.5). Catalysed by 5'/3'-nucleotidase: surE.
- dGMP <=> dGDP. ATP + dGMP <=> ADP + dGDP (R02090, EC 2.7.4.8). Catalysed by guanylate kinase: gmk.
- N6-Succino-2-amino-2'-deoxyadenylate => dZMP. N6-Succino-2-amino-2'-deoxyadenylate <=> dZMP + Fumarate (R12851, EC 4.3.2.2). Catalysed by adenylosuccinate lyase: purB.
- dZMP => dZDP. dZMP + ATP <=> dZDP + ADP (R12852, EC 2.7.4.8). Catalysed by guanylate kinase: gmk.
- dZDP => dZTP. dZDP + ATP <=> dZTP + ADP (R12853, EC 2.7.4.6). Catalysed by nucleoside-diphosphate kinase: ndk.
- dGTP => Deoxyguanosine. dGTP + H2O <=> Deoxyguanosine + Triphosphate (R01856, EC 3.1.5.1). Catalysed by dGTPase: GSU1246.
- GTP => GMP. GTP + H2O <=> GMP + Diphosphate (R00426, EC 3.6.1.9). Catalysed by nucleoside triphosphate diphosphatase: mazG.
- GTP => Guanosine 3'-diphosphate 5'-triphosphate. ATP + GTP <=> AMP + Guanosine 3'-diphosphate 5'-triphosphate (R00429, EC 2.7.6.5). Catalysed by GTP diphosphokinase / guanosine-3',5'-bis(diphosphate) 3'-diphosphatase: relA (GSU2236).
- Guanosine 3'-diphosphate 5'-triphosphate <=> Guanosine 3',5'-bis(diphosphate). Guanosine 3'-diphosphate 5'-triphosphate + H2O <=> Guanosine 3',5'-bis(diphosphate) + Orthophosphate (R03409, EC 3.6.1.11, 3.6.1.40). Catalysed by exopolyphosphatase / guanosine-5'-triphosphate,3'-diphosphate pyrophosphatase: gppA-1 (GSU1741), gppA-2 (GSU2559).
- Guanosine 3',5'-bis(diphosphate) <=> GDP. Guanosine 3',5'-bis(diphosphate) + H2O <=> GDP + Diphosphate (R00336, EC 3.1.7.2). Catalysed by GTP diphosphokinase / guanosine-3',5'-bis(diphosphate) 3'-diphosphatase: relA.
- IDP <=> ITP. ATP + IDP <=> ADP + ITP (R00722, EC 2.7.4.6). Catalysed by nucleoside-diphosphate kinase: ndk.
- ITP => IMP. ITP + H2O <=> IMP + Diphosphate (R00720, EC 3.6.1.66). Catalysed by XTP/dITP diphosphohydrolase: rdgB; nucleoside triphosphate diphosphatase: mazG.
- ADP-ribose => D-Ribose 5-phosphate. ADP-ribose + H2O <=> AMP + D-Ribose 5-phosphate (R01054, EC 3.6.1.13, 3.6.1.-). Catalysed by ADP-ribose diphosphatase: nudF (GSU3354).
- XTP => Xanthosine 5'-phosphate. XTP + H2O <=> Xanthosine 5'-phosphate + Diphosphate (R02720, EC 3.6.1.66). Catalysed by XTP/dITP diphosphohydrolase: rdgB.
- dIDP <=> dITP. ATP + dIDP <=> ADP + dITP (R03530, EC 2.7.4.6). Catalysed by nucleoside-diphosphate kinase: ndk.
- dITP => 2'-Deoxyinosine 5'-phosphate. dITP + H2O <=> 2'-Deoxyinosine 5'-phosphate + Diphosphate (R03531, EC 3.6.1.66). Catalysed by XTP/dITP diphosphohydrolase: rdgB.
- 2',3'-Cyclic AMP => 3'-AMP. 2',3'-Cyclic AMP + H2O <=> 3'-AMP (R03537, EC 3.1.4.16). Catalysed by 2',3'-cyclic-nucleotide 2'-phosphodiesterase: GSU1138.
- 3'-AMP => Adenosine. 3'-AMP + H2O <=> Adenosine + Orthophosphate (R01562, EC 3.1.3.6). Catalysed by 5'/3'-nucleotidase: surE.
- 2',3'-Cyclic GMP => Guanosine 3'-phosphate. 2',3'-Cyclic GMP + H2O <=> Guanosine 3'-phosphate (R05135, EC 3.1.4.16). Catalysed by 2',3'-cyclic-nucleotide 2'-phosphodiesterase: GSU1138.
- Guanosine 3'-phosphate => Guanosine. Guanosine 3'-phosphate + H2O <=> Guanosine + Orthophosphate (R02148, EC 3.1.3.6). Catalysed by 5'/3'-nucleotidase: surE.
- Sulfate => Adenylyl sulfate. ATP + Sulfate <=> Diphosphate + Adenylyl sulfate (R00529, EC 2.7.7.4). Catalysed by sulfate adenylyltransferase subunit 1: cysN (GSU1718); sulfate adenylyltransferase subunit 2: cysD (GSU1717).
- Adenylyl sulfate => P1,P4-Bis(5'-adenosyl)tetraphosphate. Adenylyl sulfate + ATP <=> Sulfate + P1,P4-Bis(5'-adenosyl)tetraphosphate (R01618, EC 2.7.7.53). Catalysed by ATP adenylyltransferase: GSU1701.

Compounds on the reference map, across all species:
ATP; ADP; CO2; Ammonia; AMP; GDP; Glycine; DNA; GTP; RNA; Glyoxylate; 3'-Phosphoadenylyl sulfate; Adenosine 3',5'-bisphosphate; Sulfate; L-Glutamine; ITP; Urea; IDP; D-Ribose 5-phosphate; 5-Phospho-alpha-D-ribose 1-diphosphate; IMP; dATP; GMP; Adenine; Carbamoyl phosphate; dADP; Oxalate; Adenosine; Adenylyl sulfate; Guanine; Hypoxanthine; dGTP; HCO3-; Inosine; ADP-ribose; Deoxyguanosine; dAMP; dGDP; dGMP; Urate; Xanthine; Guanosine; Allantoate; Deoxyadenosine; 3',5'-Cyclic AMP; (S)-Ureidoglycolate; alpha-D-Ribose 1-phosphate; Xanthosine 5'-phosphate; XTP; Oxalureate; 3',5'-Cyclic GMP; Guanosine 3',5'-bis(diphosphate); P1,P4-Bis(5'-adenosyl)tetraphosphate; P1,P4-Bis(5'-guanosyl) tetraphosphate; dIDP; dITP; 3'-AMP; Oxamate; Xanthosine; (S)-Ureidoglycine; (R)(-)-Allantoin; (S)-Allantoin; 2',3'-Cyclic AMP; N-Formiminoglycine; 5-Phosphoribosylamine; Aminoimidazole ribotide; Adenosine tetraphosphate; Inosine 5'-tetraphosphate; N6-(1,2-Dicarboxyethyl)-AMP; 5'-Phosphoribosylglycinamide; 5-Amino-4-imidazolecarboxyamide; 5'-Phosphoribosyl-N-formylglycinamide; P1,P4-Bis(5'-xanthosyl) tetraphosphate; Guanosine 3'-diphosphate 5'-triphosphate; 2-(Formamido)-N1-(5'-phosphoribosyl)acetamidine; 1-(5'-Phosphoribosyl)-5-amino-4-imidazolecarboxamide; 1-(5'-Phosphoribosyl)-5-formamido-4-imidazolecarboxamide; 1-(5-Phospho-D-ribosyl)-5-amino-4-imidazolecarboxylate; 1-(5'-Phosphoribosyl)-5-amino-4-(N-succinocarboxamide)-imidazole; 5-Aminoimidazole; Deoxyinosine; Urate-3-ribonucleoside; 5-Ureido-4-imidazole carboxylate; 5-Amino-4-imidazole carboxylate; Acetyl adenylate; Guanosine 3'-phosphate; 2',3'-Cyclic GMP; Imidazolone; 2'-Deoxyinosine 5'-phosphate; P1,P3-Bis(5'-adenosyl) triphosphate; 5'-Benzoylphosphoadenosine; 5'-Butyrylphosphoinosine; 5-Hydroxyisourate; 5-Hydroxy-2-oxo-4-ureido-2,5-dihydro-1H-imidazole-5-carboxylate; 5-Carboxyamino-1-(5-phospho-D-ribosyl)imidazole; N6-Succino-2-amino-2'-deoxyadenylate; dZMP; dZDP; dZTP; 8-Hydroxyadenine; 2,8-Dihydroxyadenine

This pathway is Purine metabolism - Geobacter sulfurreducens PCA.
KEGG pathway gsu00230
Class: Metabolism > Nucleotide metabolism

Modules complete in this genome:
- Adenine ribonucleotide biosynthesis, IMP => ADP,ATP (M00049)
- Guanine ribonucleotide biosynthesis, IMP => GDP,GTP (M00050)
- PRPP biosynthesis, ribose-5P => PRPP (M00005)

Related pathways:
- Pentose phosphate pathway; Arginine biosynthesis; Alanine, aspartate and glutamate metabolism; Glycine, serine and threonine metabolism; Histidine metabolism; Glyoxylate and dicarboxylate metabolism; Thiamine metabolism; Riboflavin metabolism; Folate biosynthesis
